Organism: Sphingomonas alpina. Proteins placed by automatic annotation (unreviewed entries).

Sub-pathway: L-threonine from L-aspartate
Step 1 of 5: aspartate kinase (EC 2.7.2.4). Genes: H3Z74_18970 (A0A7H0LGH9)
  L-aspartate + ATP = 4-phospho-L-aspartate + ADP [RHEA:23776]
Step 2 of 5: aspartate-semialdehyde dehydrogenase (EC 1.2.1.11). Genes: asd (H3Z74_07615, A0A7H0LMW8), asd (H3Z74_09520, A0A7H0LNU7)
  L-aspartate 4-semialdehyde + phosphate + NADP(+) = 4-phospho-L-aspartate + NADPH + H(+) [RHEA:24284]
Step 4 of 5: homoserine kinase (EC 2.7.1.39). Genes: thrB (H3Z74_14490, A0A7H0LE87)
  L-homoserine + ATP = O-phospho-L-homoserine + ADP + H(+) [RHEA:13985]
Step 5 of 5: threonine synthase (EC 4.2.3.1). Genes: H3Z74_19130 (A0A7H0LGK8)
  O-phospho-L-homoserine + H2O = L-threonine + phosphate [RHEA:10840]

Not placed at a step:
Other members. Genes: H3Z74_15280 (A0A7H0LEM4)

Pathway: L-threonine biosynthesis (amino-acid biosynthesis) in Sphingomonas alpina.
